L-homocysteine biosynthesis in Aegilops tauschii subsp. strangulata

Class: Amino-acid biosynthesis. Proteins placed by automatic annotation (unreviewed entries).

Sub-pathway: L-homocysteine from S-adenosyl-L-homocysteine
Step 1 of 1: adenosylhomocysteinase (EC 3.13.2.1). Genes: LOC109750691 (A0A453D3R7), LOC109770764 (A0A453D4A5)
  S-adenosyl-L-homocysteine + H2O = L-homocysteine + adenosine [RHEA:21708]
